Fatty acid biosynthesis in Epilithonimonas vandammei

Class: Lipid metabolism. Proteins placed by automatic annotation (unreviewed entries).

Member: enoyl-[acyl-carrier-protein] reductase (NADH) (EC 1.3.1.9); trans-2-enoyl-CoA reductase (NAD(+)) (EC 1.3.1.44). Genes: fabV (EIB74_05320, A0A3G8Y2B8)
  a 2,3-saturated acyl-[ACP] + NAD(+) = a (2E)-enoyl-[ACP] + NADH + H(+) [RHEA:10240]
  a 2,3-saturated acyl-CoA + NAD(+) = a (2E)-enoyl-CoA + NADH + H(+) [RHEA:18177]
Member: beta-ketoacyl-[acyl-carrier-protein] synthase III (EC 2.3.1.180). Genes: fabH (EIB74_06050, A0A3G8Y619), fabH (EIB74_12325, A0A3G8YH77)
  malonyl-[ACP] + acetyl-CoA + H(+) = 3-oxobutanoyl-[ACP] + CO2 + CoA [RHEA:12080]
Member: 3-oxoacyl-[acyl-carrier-protein] reductase (EC 1.1.1.100). Genes: fabG (EIB74_02470, A0A3G8YCH9)
  a (3R)-hydroxyacyl-[ACP] + NADP(+) = a 3-oxoacyl-[ACP] + NADPH + H(+) [RHEA:17397]
Member: beta-ketoacyl-[acyl-carrier-protein] synthase I (EC 2.3.1.41); beta-ketoacyl-[acyl-carrier-protein] synthase II (EC 2.3.1.179). Genes: fabF (EIB74_12940, A0A3G8YIJ5)
  a fatty acyl-[ACP] + malonyl-[ACP] + H(+) = a 3-oxoacyl-[ACP] + holo-[ACP] + CO2 [RHEA:22836]
  (9Z)-hexadecenoyl-[ACP] + malonyl-[ACP] + H(+) = 3-oxo-(11Z)-octadecenoyl-[ACP] + holo-[ACP] + CO2 [RHEA:55040]
Other members. Genes: accB (EIB74_04415, A0A3G8Y1W1), acpP (EIB74_12935, A0A3G8Y695)
